Organism: Chiloscyllium punctatum. Proteins placed by automatic annotation (unreviewed entries).

Sub-pathway: N-formimidoyl-L-glutamate from L-histidine
Step 1 of 3: histidine ammonia-lyase (EC 4.3.1.3). Genes: chiPu_0010706 (A0A401SPB5)
  L-histidine = trans-urocanate + NH4(+) [RHEA:21232]
Step 3 of 3: imidazolonepropionase (EC 3.5.2.7). Genes: chiPu_0010707 (A0A401SPE0)
  4-imidazolone-5-propanoate + H2O = N-formimidoyl-L-glutamate [RHEA:23660]

Not placed at a step:
Member: ribulose-phosphate 3-epimerase (EC 5.1.3.1). Genes: chiPu_0011845 (A0A401SSL6)
  D-ribulose 5-phosphate = D-xylulose 5-phosphate [RHEA:13677]
Other members. Genes: chiPu_0032448 (A0A401U020)

Pathway: L-histidine degradation into L-glutamate (amino-acid degradation) in Chiloscyllium punctatum.
